One subsystem of Path2Models BMID000000141771, a genome-scale metabolic model of Ashbya gossypii (strain ATCC 10895 / CBS 109.51 / FGSC 9923 / NRRL Y-1056): 9 reactions and 8 genes.
The model assigns no subsystems; reactions are grouped by the KEGG pathway of their KEGG reaction, so a group may be only a fragment of its pathway. Arrows are two-way because the pipeline did not curate directions.

1. Hydrogen selenide:NADP+ oxidoreductase, EC 1.8.1.2, 1.8.1.9
   2 H(+) + 3 H2O + 3 NADP(+) + hydrogen selenide ⇌ 5 H(+) + selenous acid + 3 NADPH  (intracellular)
   Genes: TRR1 [AGOS_ACL109C]

2. Selenomethionine methanethiol-lyase (deaminating), EC 4.4.1.1, 4.4.1.11
   NH4(+) + 2-oxobutanoate + methylselenol ⇌ L-selenomethionine + H2O  (intracellular)
   Genes: CYS3 [AGOS_AEL341W]

3. Selenomethionine:tRNAMet ligase (AMP-forming), EC 6.1.1.10
   diphosphate(3-) + AMP + Sem-tRNA(Met) ⇌ L-selenomethionine + ATP + tRNA(Met)  (intracellular)
   Genes: MSM1 [AGOS_AAL133W] or MES1 [AGOS_AGR332C]

4. 5-methyltetrahydropteroyltri-L-glutamate:L-selenohomocysteine Se-methyltransferase, EC 2.1.1.13, 2.1.1.14
   5 H(+) + L-selenomethionine + tetrahydropteroyltri-L-glutamate(4-) ⇌ 5 H(+) + selenohomocysteine + 5-methyltetrahydropteroyltri-L-glutamate(4-)  (intracellular)
   Genes: MET6 [AGOS_ABR212C]

5. Selenocystathionine L-homocysteine-lyase (deaminating), EC 4.4.1.8
   2 H(+) + NH4(+) + pyruvate + selenohomocysteine ⇌ 2 H(+) + L-selenocystathionine + H2O  (intracellular)
   Genes: STR3 [AGOS_ACL059C]

6. O-phosphorylhomoserine:selenocysteine Se-(3-amino-3-carboxypropyl)transferase, EC 2.5.1.-, 2.5.1.48
   H(+) + O-phosphonato-L-homoserine(2-) + L-selenocysteine zwitterion ⇌ H(+) + L-selenocystathionine + phosphate  (intracellular)
   Genes: AGOS_AER164C

7. O4-succinyl-L-homoserine:L-selenocysteine Se-(3-amino-3-carboxypropyl)transferase, EC 2.5.1.48
   H(+) + L-selenocystathionine + succinate(2-) ⇌ L-selenocysteine zwitterion + O-succinyl-L-homoserinate(1-)  (intracellular)
   Genes: AGOS_AER164C

8. ATP:selenate adenylyltransferase, EC 2.7.7.4
   2 H(+) + selenic acid + ATP ⇌ 2 H(+) + diphosphate(3-) + adenosine 5'-phosphoselenate  (intracellular)
   Genes: MET3 [AGOS_AGR322W]

9. methaneselenol:NADP+ oxidoreductase, EC 1.8.1.9
   2 H2O + 2 NADP(+) + methylselenol ⇌ 2 H(+) + Methylselenic acid + 2 NADPH  (intracellular)
   Genes: TRR1 [AGOS_ACL109C]

Genes: TRR1, MSM1, MES1, CYS3, AGOS_AER164C, MET3, STR3, MET6

Subsystem: Selenocompound metabolism